MapMan bin: Protein homeostasis > ubiquitin-proteasome system > ubiquitin-fold protein conjugation > Cullin-based ubiquitylation complexes > CUL4-DDB1 E3 ubiquitin ligase complexes > substrate adaptor activities > substrate adaptor (ABD1)
Species: Durio zibethinus
Database: MapMan bin assignment (PLAZA 5.0)
Identifier: 19.2.2.8.3.4.2
Parent bin: Protein homeostasis > ubiquitin-proteasome system > ubiquitin-fold protein conjugation > Cullin-based ubiquitylation complexes > CUL4-DDB1 E3 ubiquitin ligase complexes > substrate adaptor activities

Genes assigned to this bin (2):
- Duzib052G0063
- Duzib248G0624
